Tetrahydrofolate interconversion in Acetoanaerobium sticklandii DSM 519

Class: One-carbon metabolism. Proteins placed by automatic annotation (unreviewed entries).

Member: D-alanine 2-hydroxymethyltransferase (EC 2.1.2.7). Genes: glyA (CLOST_0418, E3PVI1)
  (6R)-5,10-methylene-5,6,7,8-tetrahydrofolate + D-alanine + H2O = 2-methylserine + (6S)-5,6,7,8-tetrahydrofolate [RHEA:10064]
Member: glycine hydroxymethyltransferase (EC 2.1.2.1). Genes: glyA (CLOST_1296, E3PYA1)
  (6R)-5,10-methylene-5,6,7,8-tetrahydrofolate + glycine + H2O = (6S)-5,6,7,8-tetrahydrofolate + L-serine [RHEA:15481]
Member: methylenetetrahydrofolate reductase (NADH) (EC 1.5.1.54); methylenetetrahydrofolate reductase [NAD(P)H] (EC 1.5.1.20). Genes: CLOST_1165 (E3PXX0)
  (6S)-5-methyl-5,6,7,8-tetrahydrofolate + NAD(+) = (6R)-5,10-methylene-5,6,7,8-tetrahydrofolate + NADH + H(+) [RHEA:19821]
Member: formate--tetrahydrofolate ligase (EC 6.3.4.3). Genes: fhs (CLOST_1162, E3PXW7)
  (6S)-5,6,7,8-tetrahydrofolate + formate + ATP = (6R)-10-formyltetrahydrofolate + ADP + phosphate [RHEA:20221]
Member: methylenetetrahydrofolate dehydrogenase (NADP(+)) (EC 1.5.1.5); methenyltetrahydrofolate cyclohydrolase (EC 3.5.4.9). Genes: folD (CLOST_0535, E3PW46)
  (6R)-5,10-methylene-5,6,7,8-tetrahydrofolate + NADP(+) = (6R)-5,10-methenyltetrahydrofolate + NADPH [RHEA:22812]
  (6R)-5,10-methenyltetrahydrofolate + H2O = (6R)-10-formyltetrahydrofolate + H(+) [RHEA:23700]
